Nitrate assimilation

Organism: Vicia faba var. faba
Source: Plant Reactome R-VFA-1119291; GO: nitrate assimilation (GO:0042128)

Inferred computationally, by protein orthology, from the curated rice pathway; names of forms and residue numbers follow that pathway's proteins.

Part of: Inorganic nutrients metabolism

Steps (the source gives no order):

Step 1. Formation of L-Gln from L-Glu in cytosol
NH3 + ATP + L-Glu -> ADP + L-Gln + Pi
Compartment: cytosol
Enzyme or catalyst: glutamate-ammonia ligase, glutamine synthetase activity (EC 6.3.1.2)
Where:
  L-Glu = L-glutamate(1-)
  L-Gln = L-glutamine zwitterion
  glutamate-ammonia ligase = any of Homologues of glutamate-ammonia ligase, Vfaba.Hedin2.R1.1g171800
  Homologues of glutamate-ammonia ligase = any of Vfaba.Hedin2.R1.1g236160, Vfaba.Hedin2.R1.2g069880
Leads on, in another pathway, to: L-glutamine+2-oxaloglutarate+ 2 reduced ferredoxins->2 L-glutamate+2 oxidized ferredoxins (in Glutamate biosynthesis V); glutamate synthesis (NADH dependent) plastidic (in Glutamate biosynthesis IV)

Step 2. nitrate reductase (NADH)
H+ + NADH + NO3- -> H2O + NAD+ + Nitrite
Compartment: cytosol
Enzyme or catalyst: Homologues of nitrate reductase (LOC_OS02G53130), nitrate reductase (NADH) activity (EC 1.7.1.1)
Where:
  NO3- = nitrate
  Homologues of nitrate reductase (LOC_OS02G53130) = any of Vfaba.Hedin2.R1.2g082320, Vfaba.Hedin2.R1.1g208520

Participating genes (5): Vfaba.Hedin2.R1.1g171800, Vfaba.Hedin2.R1.1g208520, Vfaba.Hedin2.R1.1g236160, Vfaba.Hedin2.R1.2g069880, Vfaba.Hedin2.R1.2g082320